Organism: Clostridium scatologenes. Proteins placed by automatic annotation (unreviewed entries).

Member. Genes: CSCA_0918 (A0A0E3JXD4)
  C-terminal L-cysteinyl-[HypE protein] + carbamoyl phosphate + ATP + H2O = C-terminal S-carboxamide-L-cysteinyl-[HypE protein] + AMP + phosphate + diphosphate + H(+) [RHEA:55636]

Pathway: [NiFe] hydrogenase maturation (protein modification) in Clostridium scatologenes.
